A KEGG organism pathway
Organism: Gordonia phthalatica (Prokaryotes > Bacteria > Actinomycetota > Gordonia)
Genes are placed on KEGG's reference pathway by orthology. The organism may not use every step.
Only part of this genome's gene assignments is listed here.

## Interactions and regulation (reference wiring, genes placed by orthology)
- Orthophosphate is linked to ACH46_17115 [senX3] (relation type not given).

## Genes
- ACH46_02205: malate dehydrogenase [K00027; EC 1.1.1.38]
- narY (ACH46_15555): nitrate reductase / nitrite oxidoreductase, beta subunit [K00371; EC 1.7.5.1, 1.7.99.-]
- ACH46_01565: acetyl-CoA C-acetyltransferase [K00626; EC 2.3.1.9]
- ACH46_05230: acetyl-CoA C-acetyltransferase [K00626; EC 2.3.1.9]
- ACH46_05770: acetyl-CoA C-acetyltransferase [K00626; EC 2.3.1.9]
- ACH46_07345: acetyl-CoA C-acetyltransferase [K00626; EC 2.3.1.9]
- ACH46_07755: acetyl-CoA C-acetyltransferase [K00626; EC 2.3.1.9]
- ACH46_13110: acetyl-CoA acetyltransferase [K00626; EC 2.3.1.9]
- ACH46_17465: acetyl-CoA C-acetyltransferase [K00626; EC 2.3.1.9]
- ACH46_17495: acetyl-CoA C-acetyltransferase [K00626; EC 2.3.1.9]
- ACH46_17635: acetyl-CoA C-acetyltransferase [K00626; EC 2.3.1.9]
- ACH46_18870: acetyl-CoA C-acetyltransferase [K00626; EC 2.3.1.9]
- ACH46_18875: acetyl-CoA C-acetyltransferase [K00626; EC 2.3.1.9]
- ACH46_19125: acetyl-CoA C-acetyltransferase [K00626; EC 2.3.1.9]
- ACH46_19620: acetyl-CoA C-acetyltransferase [K00626; EC 2.3.1.9]
- ACH46_02485: alkaline phosphatase [K01077; EC 3.1.3.1]
- ACH46_10990: alkaline phosphatase [K01113; EC 3.1.3.1]
- ACH46_12835: glutamine synthetase [K01915; EC 6.3.1.2]
- ACH46_12865: glutamine synthetase [K01915; EC 6.3.1.2]
- ACH46_11520: peptidase M15 [K07260; EC 3.4.17.14]
- ACH46_15290: histidine kinase [K07654; EC 2.7.13.3]
- ACH46_01490: MerR family transcriptional regulator [K07693]
- ACH46_17115: histidine kinase [K07768; EC 2.7.13.3]

Name of this pathway: Two-component system - Gordonia phthalatica
KEGG pathway goq02020
Class: Environmental Information Processing > Signal transduction

Two-component signal transduction systems enable bacteria to sense, respond, and adapt to changes in their environment or in their intracellular state. Each two-component system consists of a sensor protein-histidine kinase (HK) and a response regulator (RR). In the prototypical two-component pathway, the sensor HK phosphorylates its own conserved His residue in response to a signal(s) in the environment. Subsequently, the phosphoryl group of HK is transferred onto a specific Asp residue on the RR. The activated RR can then effect changes in cellular physiology, often by regulating gene expression. Two-component pathways thus often enable cells to sense and respond to stimuli by inducing changes in transcription.
